Organism: Spirosoma radiotolerans. Proteins placed by automatic annotation (unreviewed entries).

Sub-pathway: L-homocysteine from O-succinyl-L-homoserine
Step 1 of 1. Genes: metZ (SD10_11015, A0A0E3ZU18)
  O-succinyl-L-homoserine + hydrogen sulfide = L-homocysteine + succinate [RHEA:27826]

Sub-pathway: L-homoserine from L-aspartate
Step 1 of 3: aspartate kinase (EC 2.7.2.4). Genes: SD10_26800 (A0A0E3ZZD5), SD10_27405 (A0A0E4A0T8)
  L-aspartate + ATP = 4-phospho-L-aspartate + ADP [RHEA:23776]
Step 1 of 3: aspartate kinase (EC 2.7.2.4); homoserine dehydrogenase (EC 1.1.1.3). Genes: SD10_24350 (A0A0E3V9X4)
  L-aspartate + ATP = 4-phospho-L-aspartate + ADP [RHEA:23776]
  L-homoserine + NAD(+) = L-aspartate 4-semialdehyde + NADH + H(+) [RHEA:15757]
  L-homoserine + NADP(+) = L-aspartate 4-semialdehyde + NADPH + H(+) [RHEA:15761]
Step 2 of 3: aspartate-semialdehyde dehydrogenase (EC 1.2.1.11). Genes: asd (SD10_25950, A0A0E3VA75)
  L-aspartate 4-semialdehyde + phosphate + NADP(+) = 4-phospho-L-aspartate + NADPH + H(+) [RHEA:24284]

Sub-pathway: L-methionine from L-homocysteine (MetE route)
Step 1 of 1: 5-methyltetrahydropteroyltriglutamate--homocysteine S-methyltransferase (EC 2.1.1.14). Genes: metE (SD10_09465, A0A0E3ZVF8)
  5-methyltetrahydropteroyltri-L-glutamate + L-homocysteine = tetrahydropteroyltri-L-glutamate + L-methionine [RHEA:21196]

Sub-pathway: L-methionine from L-homocysteine (MetH route)
Step 1 of 1: methionine synthase (EC 2.1.1.13). Genes: SD10_02565 (A0A0E3ZS46)
  (6S)-5-methyl-5,6,7,8-tetrahydrofolate + L-homocysteine = (6S)-5,6,7,8-tetrahydrofolate + L-methionine [RHEA:11172]

Sub-pathway: O-acetyl-L-homoserine from L-homoserine
Step 1 of 1: homoserine O-acetyltransferase (EC 2.3.1.31). Genes: metXA (SD10_04460, A0A0E3ZST1)
  L-homoserine + acetyl-CoA = O-acetyl-L-homoserine + CoA [RHEA:13701]

Pathway: L-methionine biosynthesis via de novo pathway (amino-acid biosynthesis) in Spirosoma radiotolerans.
